Protein lipoylation via endogenous pathway in Scleroderma citrinum Foug A

Class: Protein modification. Proteins placed by automatic annotation (unreviewed entries).

Sub-pathway: protein N(6)-(lipoyl)lysine from octanoyl-[acyl-carrier-protein]
Step 1 of 2: lipoyl(octanoyl) transferase (EC 2.3.1.181). Genes: SCLCIDRAFT_25436 (A0A0C3DMT7)
  octanoyl-[ACP] + L-lysyl-[protein] = N(6)-octanoyl-L-lysyl-[protein] + holo-[ACP] + H(+) [RHEA:17665]
Step 2 of 2: lipoyl synthase (EC 2.8.1.8). Genes: SCLCIDRAFT_1210704 (A0A0C3E345)
  [[Fe-S] cluster scaffold protein carrying a second [4Fe-4S](2+) cluster] + N(6)-octanoyl-L-lysyl-[protein] + 2 oxidized [2Fe-2S]-[ferredoxin] + 2 S-adenosyl-L-methionine + 4 H(+) = [[Fe-S] cluster scaffold protein] + N(6)-[(R)-dihydrolipoyl]-L-lysyl-[protein] + 4 Fe(3+) + 2 hydrogen sulfide + 2 5'-deoxyadenosine + 2 L-methionine + 2 reduced [2Fe-2S]-[ferredoxin] [RHEA:16585]
